MapMan bin: Carbohydrate metabolism > starch metabolism > degradation > sugar translocation > maltose transporter (MEX)
Species: Chara braunii
Database: MapMan bin assignment (PLAZA 5.0)
Identifier: 3.2.3.4.1
Parent bin: Carbohydrate metabolism > starch metabolism > degradation > sugar translocation

Genes assigned to this bin (2):
- CBR_g17688
- CBR_g17686
